Regulon: augustus_masked-scaffold3506-abinit-gene-1.0 targets (part 1 of 3)
Species: Eragrostis tef
Database: PlantRegMap
Method: promoter motif matches that lie in conserved elements or pass the FunTFBS conservation filter

Targets with a functional binding site (FunTFBS) (130):
maker-scaffold750-augustus-gene-1.36 maker-scaffold653-augustus-gene-1.13 maker-scaffold1639-snap-gene-0.24 maker-scaffold1614-augustus-gene-1.34 maker-scaffold10711-augustus-gene-0.17 augustus_masked-scaffold3942-abinit-gene-1.10 maker-scaffold5020-snap-gene-1.32 maker-scaffold3871-augustus-gene-0.4 maker-scaffold848-snap-gene-1.50 augustus_masked-scaffold3685-abinit-gene-1.6 maker-scaffold8991-augustus-gene-0.29 snap_masked-scaffold1946-abinit-gene-0.26 maker-scaffold8154-snap-gene-0.26 maker-scaffold2566-augustus-gene-1.56 maker-scaffold462-augustus-gene-0.25 maker-scaffold1675-augustus-gene-0.31 maker-scaffold8012-augustus-gene-1.42 maker-scaffold2923-snap-gene-1.47 maker-scaffold5350-augustus-gene-0.43 snap_masked-scaffold1509-abinit-gene-1.25 maker-scaffold1155-augustus-gene-1.32 maker-scaffold7178-snap-gene-0.22 maker-scaffold2991-snap-gene-0.40 maker-scaffold822-snap-gene-0.34 maker-scaffold13894-augustus-gene-0.12
maker-scaffold2435-snap-gene-0.45 maker-scaffold2938-augustus-gene-1.56 maker-scaffold1946-snap-gene-0.46 maker-scaffold2276-augustus-gene-0.21 augustus_masked-scaffold5482-abinit-gene-1.0 maker-scaffold7591-snap-gene-0.41 maker-scaffold1065-augustus-gene-0.37 maker-scaffold5224-snap-gene-0.28 maker-scaffold5350-augustus-gene-0.48 maker-scaffold1721-snap-gene-0.8 maker-scaffold2019-augustus-gene-1.16 maker-scaffold3184-augustus-gene-0.11 maker-scaffold4829-augustus-gene-0.47 maker-scaffold3685-snap-gene-1.61 maker-scaffold5482-snap-gene-1.63 maker-scaffold4380-snap-gene-2.33 maker-scaffold38-snap-gene-0.30 maker-scaffold73-snap-gene-0.45 maker-scaffold2540-snap-gene-1.32 maker-scaffold6059-augustus-gene-0.17 augustus_masked-scaffold3116-abinit-gene-2.7 maker-scaffold474-augustus-gene-1.28 maker-scaffold247-snap-gene-0.29 maker-scaffold22-augustus-gene-0.39 augustus_masked-scaffold6734-abinit-gene-0.0
maker-scaffold364-snap-gene-1.43 maker-scaffold5358-augustus-gene-0.25 maker-scaffold5597-snap-gene-0.11 maker-scaffold231-augustus-gene-2.40 maker-scaffold2192-augustus-gene-2.20 augustus_masked-scaffold1770-abinit-gene-2.0 maker-scaffold1726-augustus-gene-0.24 augustus_masked-scaffold2426-abinit-gene-1.1 maker-scaffold2025-snap-gene-1.55 maker-scaffold7388-augustus-gene-0.59 maker-scaffold6759-augustus-gene-0.20 maker-scaffold4318-augustus-gene-1.27 snap_masked-scaffold1064-abinit-gene-1.28 maker-scaffold1405-augustus-gene-1.45 maker-scaffold97-augustus-gene-0.18 maker-scaffold5492-augustus-gene-0.38 maker-scaffold356-augustus-gene-1.33 augustus_masked-scaffold4600-abinit-gene-1.4 maker-scaffold1225-augustus-gene-0.23 maker-scaffold2205-snap-gene-0.38 maker-scaffold5674-augustus-gene-1.31 maker-scaffold836-snap-gene-0.23 snap_masked-scaffold1649-abinit-gene-0.6 maker-scaffold5242-snap-gene-0.29 maker-scaffold6628-snap-gene-0.16
maker-scaffold9608-snap-gene-0.36 maker-scaffold9237-augustus-gene-0.32 maker-scaffold1945-augustus-gene-0.33 maker-scaffold4887-augustus-gene-0.23 maker-scaffold1820-snap-gene-0.51 maker-scaffold5854-augustus-gene-0.36 augustus_masked-scaffold14236-abinit-gene-0.0 maker-scaffold1962-augustus-gene-0.32 maker-scaffold8012-snap-gene-1.45 maker-scaffold4118-augustus-gene-0.19 maker-scaffold1281-snap-gene-1.60 augustus_masked-scaffold4895-abinit-gene-0.7 maker-scaffold5193-snap-gene-0.45 snap_masked-scaffold1182-abinit-gene-0.22 augustus_masked-scaffold3118-abinit-gene-0.0 maker-scaffold6284-augustus-gene-0.32 maker-scaffold1979-augustus-gene-1.23 maker-scaffold22-snap-gene-0.42 snap_masked-scaffold5811-abinit-gene-0.7 maker-scaffold1073-augustus-gene-1.38 maker-scaffold2452-augustus-gene-1.45 maker-scaffold664-augustus-gene-0.25 snap_masked-scaffold7293-abinit-gene-0.5 maker-scaffold6167-snap-gene-0.46 maker-scaffold1256-augustus-gene-1.46
maker-scaffold6517-augustus-gene-1.17 maker-scaffold5841-augustus-gene-1.46 maker-scaffold2083-snap-gene-0.8 maker-scaffold3152-augustus-gene-0.20 maker-scaffold1698-snap-gene-0.43 augustus_masked-scaffold380-abinit-gene-0.2 maker-scaffold5565-augustus-gene-1.14 augustus_masked-scaffold7208-abinit-gene-0.9 snap_masked-scaffold1171-abinit-gene-0.15 maker-scaffold4369-augustus-gene-1.21 maker-scaffold159-augustus-gene-1.43 maker-scaffold6477-snap-gene-0.21 maker-scaffold3382-augustus-gene-0.22 snap_masked-scaffold99-abinit-gene-0.25 maker-scaffold2045-snap-gene-2.66 maker-scaffold3059-snap-gene-0.26 maker-scaffold1906-augustus-gene-1.39 maker-scaffold6517-snap-gene-0.39 maker-scaffold1116-augustus-gene-0.41 maker-scaffold1611-snap-gene-0.34 maker-scaffold3505-augustus-gene-0.31 maker-scaffold461-snap-gene-1.39 maker-scaffold2814-augustus-gene-0.32 maker-scaffold3522-augustus-gene-1.54 snap_masked-scaffold1905-abinit-gene-0.25
snap_masked-scaffold3634-abinit-gene-0.31 maker-scaffold1672-augustus-gene-1.32 maker-scaffold4944-snap-gene-0.31 maker-scaffold827-augustus-gene-1.13 snap_masked-scaffold6551-abinit-gene-0.24

Targets with a motif in a conserved element (1803):
maker-scaffold4546-snap-gene-0.49 maker-scaffold3548-snap-gene-2.53 maker-scaffold3377-snap-gene-1.15 maker-scaffold555-snap-gene-0.45 snap_masked-scaffold1039-abinit-gene-0.31 maker-scaffold8095-snap-gene-0.48 augustus_masked-scaffold7106-abinit-gene-0.2 maker-scaffold6690-snap-gene-0.21 snap_masked-scaffold2600-abinit-gene-0.16 maker-scaffold2914-snap-gene-1.55 maker-scaffold2981-snap-gene-0.46 maker-scaffold4578-snap-gene-1.11 maker-scaffold4608-augustus-gene-0.35 snap_masked-scaffold3761-abinit-gene-0.32 maker-scaffold2350-augustus-gene-0.23 maker-scaffold7909-snap-gene-0.35 maker-scaffold21-augustus-gene-4.44 maker-scaffold525-augustus-gene-2.26 maker-scaffold6101-augustus-gene-1.27 maker-scaffold942-snap-gene-2.41 maker-scaffold5929-snap-gene-0.35 maker-scaffold682-augustus-gene-0.42 maker-scaffold8330-augustus-gene-0.6 maker-scaffold4911-snap-gene-0.37 snap_masked-scaffold9343-abinit-gene-0.6
augustus_masked-scaffold3901-abinit-gene-1.16 maker-scaffold105-augustus-gene-5.66 maker-scaffold8077-snap-gene-1.49 maker-scaffold3265-augustus-gene-1.20 snap_masked-scaffold8012-abinit-gene-1.17 maker-scaffold204-snap-gene-0.55 maker-scaffold4590-augustus-gene-1.13 maker-scaffold12244-snap-gene-0.15 maker-scaffold553-augustus-gene-5.25 maker-scaffold1044-snap-gene-1.53 maker-scaffold8492-snap-gene-0.49 maker-scaffold2449-augustus-gene-0.38 augustus_masked-scaffold2045-abinit-gene-1.1 maker-scaffold1237-snap-gene-0.11 maker-scaffold9978-augustus-gene-0.47 maker-scaffold12047-snap-gene-1.14 maker-scaffold5349-augustus-gene-0.15 maker-scaffold5110-augustus-gene-0.27 maker-scaffold164-augustus-gene-0.15 maker-scaffold4722-augustus-gene-0.26 augustus_masked-scaffold12946-abinit-gene-0.5 maker-scaffold9292-snap-gene-0.13 maker-scaffold3267-snap-gene-1.29 snap_masked-scaffold6126-abinit-gene-1.5 maker-scaffold11270-snap-gene-0.38
snap_masked-scaffold6487-abinit-gene-0.3 augustus_masked-scaffold1007-abinit-gene-1.4 maker-scaffold3724-augustus-gene-1.30 maker-scaffold2926-snap-gene-0.51 maker-scaffold6628-snap-gene-0.15 snap_masked-scaffold2739-abinit-gene-0.14 maker-scaffold4798-snap-gene-1.39 maker-scaffold2267-augustus-gene-1.26 maker-scaffold5864-snap-gene-0.20 maker-scaffold2871-augustus-gene-0.28 maker-scaffold587-augustus-gene-0.27 maker-scaffold4992-augustus-gene-1.14 maker-scaffold1976-augustus-gene-2.39 maker-scaffold7591-snap-gene-0.42 maker-scaffold10812-augustus-gene-0.10 maker-scaffold4271-snap-gene-0.28 augustus_masked-scaffold2134-abinit-gene-1.5 maker-scaffold4967-snap-gene-1.27 maker-scaffold5804-augustus-gene-0.48 snap_masked-scaffold7398-abinit-gene-0.27 snap_masked-scaffold6969-abinit-gene-1.15 maker-scaffold4349-augustus-gene-0.31 maker-scaffold7591-augustus-gene-0.33 maker-scaffold7708-snap-gene-0.19 maker-scaffold869-snap-gene-1.13
maker-scaffold5306-augustus-gene-1.33 augustus_masked-scaffold3430-abinit-gene-1.6 maker-scaffold4161-snap-gene-0.18 maker-scaffold1346-snap-gene-3.49 maker-scaffold7598-snap-gene-0.37 maker-scaffold1787-augustus-gene-0.21 snap_masked-scaffold1240-abinit-gene-1.31 maker-scaffold7642-augustus-gene-0.6 snap_masked-scaffold1491-abinit-gene-0.20 maker-scaffold9696-augustus-gene-0.37 augustus_masked-scaffold10741-abinit-gene-0.0 maker-scaffold1743-snap-gene-0.39 maker-scaffold857-snap-gene-0.31 maker-scaffold8-snap-gene-0.64 maker-scaffold2037-augustus-gene-1.31 maker-scaffold330-augustus-gene-1.45 maker-scaffold1795-snap-gene-2.50 augustus_masked-scaffold6881-abinit-gene-1.2 maker-scaffold1824-snap-gene-0.59 maker-scaffold585-augustus-gene-1.45 maker-scaffold598-snap-gene-0.43 maker-scaffold839-augustus-gene-1.33 maker-scaffold4167-augustus-gene-0.11 maker-scaffold5029-augustus-gene-0.25 snap_masked-scaffold3400-abinit-gene-1.29
augustus_masked-scaffold9947-abinit-gene-0.6 maker-scaffold6062-augustus-gene-1.23 maker-scaffold520-snap-gene-3.38 maker-scaffold5048-snap-gene-0.16 maker-scaffold5345-augustus-gene-0.32 snap_masked-scaffold2037-abinit-gene-0.29 snap_masked-scaffold535-abinit-gene-1.14 maker-scaffold10318-augustus-gene-0.21 maker-scaffold6634-augustus-gene-0.15 snap_masked-scaffold2850-abinit-gene-0.18 maker-scaffold1365-snap-gene-0.41 maker-scaffold7500-augustus-gene-0.46 maker-scaffold376-snap-gene-0.35 maker-scaffold3483-snap-gene-1.29 maker-scaffold3193-snap-gene-0.29 maker-scaffold586-snap-gene-0.40 maker-scaffold1101-snap-gene-1.60 maker-scaffold8454-augustus-gene-0.14 maker-scaffold4708-snap-gene-0.21 snap_masked-scaffold7726-abinit-gene-0.4 maker-scaffold4222-snap-gene-0.53 maker-scaffold2740-snap-gene-1.20 maker-scaffold7631-snap-gene-1.38 augustus_masked-scaffold4911-abinit-gene-0.4 augustus_masked-scaffold8973-abinit-gene-0.0
maker-scaffold5490-augustus-gene-0.33 maker-scaffold10177-snap-gene-0.23 maker-scaffold1949-snap-gene-0.32 maker-scaffold2788-snap-gene-3.50 maker-scaffold461-snap-gene-0.56 maker-scaffold3494-snap-gene-0.24 maker-scaffold3482-augustus-gene-0.34 augustus_masked-scaffold10287-abinit-gene-0.7 snap_masked-scaffold2369-abinit-gene-0.25 maker-scaffold2067-augustus-gene-1.29 snap_masked-scaffold6969-abinit-gene-0.29 maker-scaffold6153-augustus-gene-0.38 augustus_masked-scaffold958-abinit-gene-0.5 snap_masked-scaffold1913-abinit-gene-1.24 maker-scaffold1607-augustus-gene-0.40 maker-scaffold4569-augustus-gene-1.18 maker-scaffold10380-augustus-gene-0.33 maker-scaffold10380-snap-gene-0.40 maker-scaffold7931-augustus-gene-1.38 maker-scaffold1372-augustus-gene-0.30 maker-scaffold5477-augustus-gene-0.33 augustus_masked-scaffold2019-abinit-gene-0.1 maker-scaffold1402-augustus-gene-1.32 maker-scaffold3312-snap-gene-0.31 maker-scaffold6774-augustus-gene-1.32
maker-scaffold2844-augustus-gene-0.18 maker-scaffold7662-snap-gene-0.51 augustus_masked-scaffold785-abinit-gene-0.1 maker-scaffold5376-snap-gene-0.37 maker-scaffold18010-snap-gene-0.5 maker-scaffold711-augustus-gene-1.15 maker-scaffold13768-augustus-gene-0.5 augustus_masked-scaffold1996-abinit-gene-0.11 maker-scaffold1297-snap-gene-1.37 maker-scaffold2319-snap-gene-0.37 snap_masked-scaffold1275-abinit-gene-0.10 maker-scaffold2098-snap-gene-0.29 maker-scaffold13892-augustus-gene-0.29 maker-scaffold8614-snap-gene-0.27 snap_masked-scaffold209-abinit-gene-0.18 maker-scaffold1676-snap-gene-0.33 maker-scaffold5408-snap-gene-0.38 maker-scaffold1575-augustus-gene-0.22 maker-scaffold2025-augustus-gene-0.30 maker-scaffold4027-augustus-gene-0.34 maker-scaffold14541-augustus-gene-0.7 snap_masked-scaffold105-abinit-gene-1.30 maker-scaffold1753-augustus-gene-0.31 snap_masked-scaffold2572-abinit-gene-0.23 maker-scaffold453-augustus-gene-2.24
maker-scaffold345-snap-gene-0.28 maker-scaffold2640-augustus-gene-1.40 maker-scaffold854-augustus-gene-0.36 augustus_masked-scaffold430-abinit-gene-0.4 maker-scaffold6812-augustus-gene-0.26 snap_masked-scaffold3715-abinit-gene-0.26 maker-scaffold1493-snap-gene-0.45 maker-scaffold27-snap-gene-0.29 maker-scaffold3601-augustus-gene-1.16 augustus_masked-scaffold4394-abinit-gene-0.2 augustus_masked-scaffold10896-abinit-gene-0.5 maker-scaffold130-snap-gene-4.14 maker-scaffold4382-snap-gene-0.41 augustus_masked-scaffold12853-abinit-gene-0.1 snap_masked-scaffold218-abinit-gene-0.10 maker-scaffold5626-snap-gene-0.13 maker-scaffold90-augustus-gene-0.35 maker-scaffold3333-snap-gene-0.58 augustus_masked-scaffold4349-abinit-gene-2.8 maker-scaffold6727-augustus-gene-0.24 maker-scaffold4566-snap-gene-1.34 maker-scaffold4380-augustus-gene-2.27 snap_masked-scaffold2596-abinit-gene-0.14 maker-scaffold4776-snap-gene-0.13 maker-scaffold272-snap-gene-0.34
maker-scaffold7109-snap-gene-0.34 maker-scaffold5799-snap-gene-0.30 maker-scaffold4679-snap-gene-0.20 augustus_masked-scaffold3337-abinit-gene-0.5 maker-scaffold2447-snap-gene-0.39 maker-scaffold52-augustus-gene-0.30 snap_masked-scaffold9119-abinit-gene-0.19 maker-scaffold5609-augustus-gene-0.33 augustus_masked-scaffold1822-abinit-gene-1.1 maker-scaffold6417-augustus-gene-0.22 maker-scaffold10805-snap-gene-0.19 maker-scaffold390-snap-gene-0.36 maker-scaffold8505-augustus-gene-0.23 augustus_masked-scaffold183-abinit-gene-0.6 maker-scaffold6884-snap-gene-0.45 maker-scaffold2694-snap-gene-2.31 maker-scaffold304-snap-gene-3.35 maker-scaffold5995-snap-gene-1.44 snap_masked-scaffold4959-abinit-gene-2.33 snap_masked-scaffold3714-abinit-gene-0.8 snap_masked-scaffold1603-abinit-gene-0.20 maker-scaffold2360-augustus-gene-1.40 maker-scaffold1416-augustus-gene-0.35 maker-scaffold14489-snap-gene-0.28 maker-scaffold6823-snap-gene-1.34
maker-scaffold11060-snap-gene-0.38 snap_masked-scaffold390-abinit-gene-1.17 maker-scaffold4144-snap-gene-0.8 maker-scaffold2571-augustus-gene-0.31 maker-scaffold4872-augustus-gene-0.21 maker-scaffold3141-augustus-gene-1.20 maker-scaffold257-augustus-gene-1.20 maker-scaffold4470-augustus-gene-0.30 maker-scaffold4608-snap-gene-1.45 snap_masked-scaffold37-abinit-gene-0.17 maker-scaffold7968-snap-gene-1.38 maker-scaffold3057-snap-gene-1.21 maker-scaffold17543-augustus-gene-0.10 snap_masked-scaffold8837-abinit-gene-0.31 maker-scaffold7837-augustus-gene-0.25 maker-scaffold159-snap-gene-1.65 augustus_masked-scaffold2780-abinit-gene-0.5 augustus_masked-scaffold2327-abinit-gene-1.9 maker-scaffold305-snap-gene-0.30 augustus_masked-scaffold8707-abinit-gene-0.1 snap_masked-scaffold1520-abinit-gene-0.7 maker-scaffold520-augustus-gene-2.39 maker-scaffold1066-snap-gene-0.40 maker-scaffold553-augustus-gene-1.36 maker-scaffold786-snap-gene-1.38
augustus_masked-scaffold10663-abinit-gene-0.8 maker-scaffold3590-augustus-gene-1.31 maker-scaffold14410-augustus-gene-0.8 maker-scaffold12097-snap-gene-0.14 maker-scaffold1960-snap-gene-1.32 maker-scaffold630-snap-gene-2.41 maker-scaffold747-augustus-gene-0.31 maker-scaffold744-snap-gene-1.20 maker-scaffold9577-snap-gene-0.10 maker-scaffold315-snap-gene-1.51 maker-scaffold90-snap-gene-0.48 maker-scaffold5712-snap-gene-1.39 maker-scaffold3997-snap-gene-0.33 maker-scaffold5897-snap-gene-0.34 maker-scaffold1899-snap-gene-1.35 snap_masked-scaffold1476-abinit-gene-0.16 maker-scaffold4106-augustus-gene-0.28 maker-scaffold605-augustus-gene-0.27 maker-scaffold170-snap-gene-0.38 maker-scaffold5404-augustus-gene-0.35 maker-scaffold7262-snap-gene-0.17 maker-scaffold12681-snap-gene-0.7 maker-scaffold2617-snap-gene-0.60 maker-scaffold714-snap-gene-1.56 maker-scaffold5753-snap-gene-1.44
maker-scaffold90-augustus-gene-1.53 maker-scaffold1451-snap-gene-0.15 maker-scaffold2583-snap-gene-1.22 maker-scaffold4446-augustus-gene-0.7 maker-scaffold297-augustus-gene-1.40 maker-scaffold5889-augustus-gene-0.28 maker-scaffold2596-snap-gene-0.33 maker-scaffold2134-augustus-gene-0.28 maker-scaffold6301-augustus-gene-0.17 maker-scaffold942-snap-gene-2.42 augustus_masked-scaffold1853-abinit-gene-0.5 maker-scaffold3598-augustus-gene-0.33 maker-scaffold1502-snap-gene-0.38 maker-scaffold6004-snap-gene-1.59 maker-scaffold5437-snap-gene-0.23 maker-scaffold4982-snap-gene-0.53 augustus_masked-scaffold512-abinit-gene-1.9 maker-scaffold3004-snap-gene-0.48 maker-scaffold2085-snap-gene-1.39 maker-scaffold5574-augustus-gene-0.18 maker-scaffold105-augustus-gene-5.54 maker-scaffold491-augustus-gene-0.23 augustus_masked-scaffold647-abinit-gene-2.1 maker-scaffold9992-augustus-gene-0.30 snap_masked-scaffold7968-abinit-gene-0.23
maker-scaffold1013-augustus-gene-0.29 maker-scaffold2762-augustus-gene-0.32 maker-scaffold5408-augustus-gene-0.32 augustus_masked-scaffold1889-abinit-gene-1.7 maker-scaffold7042-augustus-gene-0.23 maker-scaffold722-snap-gene-4.45 maker-scaffold9425-snap-gene-0.11 snap_masked-scaffold83-abinit-gene-0.23 augustus_masked-scaffold352-abinit-gene-0.1 maker-scaffold2910-augustus-gene-1.45 augustus_masked-scaffold1820-abinit-gene-0.9 maker-scaffold4797-snap-gene-1.20 maker-scaffold4052-snap-gene-0.31 augustus_masked-scaffold1236-abinit-gene-0.8 maker-scaffold3973-snap-gene-2.43 augustus_masked-scaffold482-abinit-gene-0.6 maker-scaffold3652-augustus-gene-0.37 maker-scaffold868-augustus-gene-1.26 maker-scaffold214-augustus-gene-0.30 maker-scaffold2857-augustus-gene-1.20 maker-scaffold1068-snap-gene-0.36 maker-scaffold8955-augustus-gene-0.9 maker-scaffold2409-snap-gene-0.33 snap_masked-scaffold8018-abinit-gene-1.16 maker-scaffold1575-snap-gene-0.25
augustus_masked-scaffold225-abinit-gene-0.0 maker-scaffold1872-snap-gene-1.34 snap_masked-scaffold7013-abinit-gene-0.14 maker-scaffold55-augustus-gene-1.35 maker-scaffold883-augustus-gene-1.40 maker-scaffold867-augustus-gene-1.28 maker-scaffold5382-augustus-gene-0.29 maker-scaffold2705-snap-gene-1.33 maker-scaffold4278-augustus-gene-1.49 maker-scaffold711-snap-gene-0.35 maker-scaffold426-snap-gene-0.28 maker-scaffold496-snap-gene-0.31 augustus_masked-scaffold2025-abinit-gene-0.1 maker-scaffold12566-augustus-gene-0.17 maker-scaffold1980-snap-gene-1.37 maker-scaffold1050-augustus-gene-0.39 maker-scaffold1898-augustus-gene-0.41 maker-scaffold3211-augustus-gene-0.26 maker-scaffold9504-snap-gene-0.44 maker-scaffold2485-augustus-gene-0.35 maker-scaffold10268-augustus-gene-0.30 maker-scaffold4982-augustus-gene-0.46 maker-scaffold8618-augustus-gene-0.18 maker-scaffold3958-snap-gene-1.36 maker-scaffold4087-snap-gene-0.33
maker-scaffold371-augustus-gene-2.35 maker-scaffold2975-snap-gene-0.28 snap_masked-scaffold1277-abinit-gene-0.17 maker-scaffold1051-augustus-gene-0.55 maker-scaffold9501-snap-gene-0.15 maker-scaffold409-snap-gene-2.70 maker-scaffold1952-snap-gene-1.13 maker-scaffold466-augustus-gene-1.28 maker-scaffold11014-augustus-gene-0.15 maker-scaffold3628-snap-gene-0.39 maker-scaffold786-snap-gene-2.29 maker-scaffold7214-snap-gene-0.23 maker-scaffold2940-snap-gene-0.40 maker-scaffold3275-snap-gene-0.42 maker-scaffold1607-augustus-gene-0.42 augustus_masked-scaffold10444-abinit-gene-0.1 augustus_masked-scaffold1942-abinit-gene-0.1 maker-scaffold5151-augustus-gene-0.27 maker-scaffold4142-snap-gene-0.23 maker-scaffold560-augustus-gene-0.30 maker-scaffold532-augustus-gene-0.18 maker-scaffold5889-augustus-gene-0.25 maker-scaffold2926-snap-gene-0.49 snap_masked-scaffold1596-abinit-gene-1.41 augustus_masked-scaffold12125-abinit-gene-0.0
maker-scaffold4053-augustus-gene-0.39 augustus_masked-scaffold827-abinit-gene-0.9 maker-scaffold4787-snap-gene-0.16 maker-scaffold7420-snap-gene-0.31 maker-scaffold10988-augustus-gene-0.10 maker-scaffold1066-snap-gene-0.41 maker-scaffold5306-snap-gene-2.56 maker-scaffold8360-augustus-gene-0.30 maker-scaffold8394-snap-gene-0.14 augustus_masked-scaffold105-abinit-gene-5.15 maker-scaffold59-augustus-gene-0.19 maker-scaffold1165-augustus-gene-0.24 maker-scaffold4887-snap-gene-0.25 maker-scaffold404-augustus-gene-5.40 snap_masked-scaffold3560-abinit-gene-0.24 maker-scaffold3204-augustus-gene-0.31 snap_masked-scaffold4203-abinit-gene-1.34 snap_masked-scaffold1934-abinit-gene-1.21 maker-scaffold782-snap-gene-1.32 maker-scaffold6847-snap-gene-0.63 maker-scaffold2945-augustus-gene-0.14 maker-scaffold3429-snap-gene-0.43 maker-scaffold4805-snap-gene-0.46 augustus_masked-scaffold3091-abinit-gene-0.6 maker-scaffold2732-augustus-gene-0.28
maker-scaffold1992-augustus-gene-0.24 maker-scaffold2074-snap-gene-2.51 maker-scaffold383-augustus-gene-2.24 maker-scaffold4647-augustus-gene-1.38 maker-scaffold10403-augustus-gene-0.13 augustus_masked-scaffold3578-abinit-gene-2.6 snap_masked-scaffold22-abinit-gene-1.14 snap_masked-scaffold6363-abinit-gene-0.21 maker-scaffold2224-augustus-gene-0.33 maker-scaffold7411-snap-gene-0.31 maker-scaffold8601-snap-gene-0.41 maker-scaffold1632-augustus-gene-0.35 maker-scaffold2087-augustus-gene-0.8 maker-scaffold1255-snap-gene-0.29 maker-scaffold9042-augustus-gene-0.36 maker-scaffold8891-augustus-gene-1.29 maker-scaffold8-augustus-gene-0.45 maker-scaffold1962-snap-gene-0.49 maker-scaffold13570-snap-gene-0.21 maker-scaffold105-snap-gene-6.43 maker-scaffold1319-augustus-gene-1.19 maker-scaffold116-snap-gene-0.44 maker-scaffold2408-augustus-gene-0.23 maker-scaffold6482-snap-gene-0.10 maker-scaffold6079-augustus-gene-0.19
maker-scaffold3571-snap-gene-1.42 maker-scaffold10266-snap-gene-0.16 maker-scaffold426-augustus-gene-1.33 maker-scaffold6361-snap-gene-1.8 maker-scaffold1477-snap-gene-0.28 maker-scaffold21-augustus-gene-4.42 maker-scaffold3247-augustus-gene-0.30 snap_masked-scaffold21682-abinit-gene-0.3 maker-scaffold4431-snap-gene-3.45 maker-scaffold53-augustus-gene-0.27 maker-scaffold138-augustus-gene-0.48 maker-scaffold625-augustus-gene-0.12 snap_masked-scaffold7591-abinit-gene-1.18 maker-scaffold5473-snap-gene-1.16 maker-scaffold3196-augustus-gene-0.39 maker-scaffold2662-snap-gene-2.38 maker-scaffold2938-snap-gene-2.18 maker-scaffold5028-snap-gene-0.17 maker-scaffold8462-augustus-gene-0.28 maker-scaffold4523-augustus-gene-0.34 maker-scaffold1849-snap-gene-1.52 maker-scaffold738-snap-gene-3.52 augustus_masked-scaffold1013-abinit-gene-1.0 augustus_masked-scaffold11190-abinit-gene-0.13 maker-scaffold4644-snap-gene-1.45
maker-scaffold1292-snap-gene-2.21 maker-scaffold4585-augustus-gene-2.15 maker-scaffold176-snap-gene-0.38 maker-scaffold4537-snap-gene-0.31 maker-scaffold2258-snap-gene-0.32 maker-scaffold1341-snap-gene-1.45 maker-scaffold5866-augustus-gene-0.31 maker-scaffold6135-snap-gene-0.8 maker-scaffold10080-snap-gene-0.50 maker-scaffold2025-snap-gene-1.49 maker-scaffold5062-snap-gene-0.40 maker-scaffold13898-augustus-gene-0.12 augustus_masked-scaffold1327-abinit-gene-5.5 augustus_masked-scaffold4687-abinit-gene-1.13 maker-scaffold6066-snap-gene-0.34 maker-scaffold3465-snap-gene-0.26 maker-scaffold3313-snap-gene-0.25 maker-scaffold780-augustus-gene-0.27 maker-scaffold4655-augustus-gene-1.29 snap_masked-scaffold4468-abinit-gene-1.26 maker-scaffold1042-augustus-gene-0.31 maker-scaffold1849-augustus-gene-0.40 maker-scaffold2810-snap-gene-0.29 maker-scaffold2262-augustus-gene-0.19 maker-scaffold3377-augustus-gene-0.27
augustus_masked-scaffold15732-abinit-gene-0.1 maker-scaffold159-snap-gene-3.31 maker-scaffold1156-augustus-gene-1.30 maker-scaffold2261-augustus-gene-2.13 maker-scaffold653-augustus-gene-0.26 maker-scaffold3524-snap-gene-0.26 maker-scaffold10320-snap-gene-0.13 maker-scaffold1279-augustus-gene-0.18 snap_masked-scaffold4165-abinit-gene-0.16 maker-scaffold8370-snap-gene-0.9 maker-scaffold4380-augustus-gene-2.23 maker-scaffold3838-snap-gene-2.35 maker-scaffold3807-snap-gene-0.41 maker-scaffold4605-snap-gene-0.42 snap_masked-scaffold9522-abinit-gene-0.3 maker-scaffold3411-snap-gene-0.27 maker-scaffold8623-augustus-gene-0.48 augustus_masked-scaffold2598-abinit-gene-1.4 maker-scaffold9696-snap-gene-0.39 maker-scaffold1300-augustus-gene-1.51 maker-scaffold3004-augustus-gene-0.45 maker-scaffold2636-augustus-gene-2.38 maker-scaffold10493-augustus-gene-0.9 maker-scaffold69-snap-gene-0.37 maker-scaffold4608-augustus-gene-0.33
maker-scaffold169-augustus-gene-0.31 maker-scaffold245-snap-gene-0.22 maker-scaffold1109-augustus-gene-1.47 maker-scaffold4696-augustus-gene-0.22 maker-scaffold6153-augustus-gene-0.41 maker-scaffold10598-augustus-gene-0.29 maker-scaffold6167-augustus-gene-1.22 maker-scaffold1073-snap-gene-2.26 maker-scaffold3878-snap-gene-0.31 augustus_masked-scaffold642-abinit-gene-0.3 maker-scaffold9064-snap-gene-0.29 maker-scaffold6918-augustus-gene-1.26 maker-scaffold1115-augustus-gene-0.31 maker-scaffold1101-snap-gene-0.32 maker-scaffold12608-snap-gene-0.27 maker-scaffold1865-snap-gene-0.37 maker-scaffold6167-augustus-gene-1.23 maker-scaffold1281-augustus-gene-1.45 snap_masked-scaffold7196-abinit-gene-0.9 maker-scaffold6791-augustus-gene-0.12 maker-scaffold1147-augustus-gene-0.20 maker-scaffold444-augustus-gene-2.42 maker-scaffold11270-augustus-gene-0.33 maker-scaffold4342-snap-gene-2.18 maker-scaffold740-snap-gene-2.16
